Ribosome 50S subunit in Idiomarina loihiensis L2TR

Genome GCF_000008465.1 (Gammaproteobacteria); 33 of 33 orthologous groups present.

- RplA, Ribosomal protein L1 (COG0081): IL_RS01750 (WP_011233604.1, 231 aa)
- RplB, Ribosomal protein L2 (COG0090): IL_RS09875 (WP_011235150.1, 274 aa)
- RplC, Ribosomal protein L3 (COG0087): IL_RS09890 (WP_011235153.1, 212 aa)
- RplD, Ribosomal protein L4 (COG0088): IL_RS09885 (WP_011235152.1, 201 aa)
- RplE, Ribosomal protein L5 (COG0094): IL_RS09790 (WP_011235135.1, 179 aa)
- RplF, Ribosomal protein L6P/L9E (COG0097): IL_RS09775 (WP_011235132.1, 177 aa)
- RplI, Ribosomal protein L9 (COG0359): IL_RS09955 (WP_011235165.1, 150 aa)
- RplJ, Ribosomal protein L10 (COG0244): IL_RS01755 (WP_011233605.1, 172 aa)
- RplK, Ribosomal protein L11 (COG0080): IL_RS01745 (WP_011233603.1, 142 aa)
- RplL, Ribosomal protein L7/L12 (COG0222): IL_RS01760 (WP_011233606.1, 124 aa)
- RplM, Ribosomal protein L13 (COG0102): IL_RS02110 (WP_011233675.1, 142 aa)
- RplN, Ribosomal protein L14 (COG0093): IL_RS09800 (WP_006956444.1, 122 aa)
- RplO, Ribosomal protein L15 (COG0200): IL_RS09760 (WP_011235128.1, 144 aa)
- RplP, Ribosomal protein L16/L10AE (COG0197): IL_RS09855 (WP_011235146.1, 137 aa)
- RplQ, Ribosomal protein L17 (COG0203): IL_RS09730 (WP_011235122.1, 133 aa)
- RplR, Ribosomal protein L18 (COG0256): IL_RS09770 (WP_011235131.1, 117 aa)
- RplS, Ribosomal protein L19 (COG0335): IL_RS08810 (WP_011234959.1, 119 aa)
- RplT, Ribosomal protein L20 (COG0292): IL_RS07160 (WP_011234642.1, 117 aa)
- RplU, Ribosomal protein L21 (COG0261): IL_RS02415 (WP_011233736.1, 103 aa)
- RplV, Ribosomal protein L22 (COG0091): IL_RS09865 (WP_011235148.1, 110 aa)
- RplW, Ribosomal protein L23 (COG0089): IL_RS09880 (WP_011235151.1, 100 aa)
- RplX, Ribosomal protein L24 (COG0198): IL_RS09795 (WP_011235136.1, 104 aa)
- RplY, Ribosomal protein L25 (general stress protein Ctc) (COG1825): IL_RS04725 (WP_011234181.1, 221 aa)
- RpmA, Ribosomal protein L27 (COG0211): IL_RS02420 (WP_011233737.1, 85 aa)
- RpmB, Ribosomal protein L28 (COG0227): IL_RS01215 (WP_011233504.1, 78 aa)
- RpmC, Ribosomal protein L29 (COG0255): IL_RS09850 (WP_011235145.1, 63 aa)
- RpmD, Ribosomal protein L30/L7E (COG1841): IL_RS13660 (WP_011235129.1, 60 aa)
- RpmE, Ribosomal protein L31 (COG0254): IL_RS12625 (WP_011235687.1, 72 aa)
- RpmF, Ribosomal protein L32 (COG0333): IL_RS06900 (WP_011234590.1, 56 aa)
- RpmG, Ribosomal protein L33 (COG0267): IL_RS01220 (WP_006953863.1, 51 aa)
- RpmH, Ribosomal protein L34 (COG0230): IL_RS13535 (WP_011235863.1, 44 aa)
- RpmI, Ribosomal protein L35 (COG0291): IL_RS07165 (WP_011234643.1, 65 aa)
- RpmJ, Ribosomal protein L36 (COG0257): IL_RS13655 (WP_006956433.1, 37 aa)
